# Chloroalkane and chloroalkene degradation - Pseudomonas muyukensis
KEGG pathway pmuy00625
Organism: Pseudomonas muyukensis (Prokaryotes > Bacteria > other Gammaproteobacteria > Pseudomonas)
The steps and any description are KEGG's general ones. This genome's genes are matched to them by orthology.
Class: Metabolism > Xenobiotics biodegradation and metabolism

Reactions:
* Formaldehyde => Formate. Formaldehyde + NAD+ + H2O <=> Formate + NADH + H+ (R00604, EC 1.2.1.46). Catalysed by glutathione-independent formaldehyde dehydrogenase: fdhA (KSS95_01310).
* Chloroacetaldehyde => Chloroacetic acid. Chloroacetaldehyde + NAD+ + H2O <=> Chloroacetic acid + NADH + H+ (R05286, EC 1.2.1.3). Catalysed by aldehyde dehydrogenase (NAD+): KSS95_13525.
* trans-3-Chloro-2-propene-1-ol => trans-3-Chloroallyl aldehyde. trans-3-Chloro-2-propene-1-ol + NAD+ <=> trans-3-Chloroallyl aldehyde + NADH + H+ (R05233, EC 1.1.1.1). Catalysed by S-(hydroxymethyl)glutathione dehydrogenase / alcohol dehydrogenase: KSS95_21725; alcohol dehydrogenase: yiaY (KSS95_14310).
* trans-3-Chloroallyl aldehyde => trans-3-Chloroacrylic acid. trans-3-Chloroallyl aldehyde + H2O <=> trans-3-Chloroacrylic acid + 2 H+ (R05237, EC 1.2.1.3). Catalysed by aldehyde dehydrogenase (NAD+): KSS95_13525.
* cis-3-Chloro-2-propene-1-ol => cis-3-Chloroallyl aldehyde. cis-3-Chloro-2-propene-1-ol + NAD+ <=> cis-3-Chloroallyl aldehyde + NADH + H+ (R05234, EC 1.1.1.1). Catalysed by S-(hydroxymethyl)glutathione dehydrogenase / alcohol dehydrogenase: KSS95_21725; alcohol dehydrogenase: yiaY.
* cis-3-Chloroallyl aldehyde => cis-3-Chloroacrylic acid. cis-3-Chloroallyl aldehyde + H2O <=> cis-3-Chloroacrylic acid + 2 H+ (R05238, EC 1.2.1.3). Catalysed by aldehyde dehydrogenase (NAD+): KSS95_13525.
